Ligand: LAMB3
Organism: Bos taurus

Receptors in cell-cell communication lists:
ITGA3 (Integrin alpha-3): listed by ConnectomeDB2025; inferred from the human pair; PMID 16413178, 2032285
ITGA6: listed by ConnectomeDB2025; inferred from the human pair; PMID 12123670, 16413178
ITGB1 (Integrin beta-1): listed by ConnectomeDB2025; inferred from the human pair; PMID 12123670, 16413178
ITGB4: listed by ConnectomeDB2025; inferred from the human pair; PMID 16413178